Pathway: Monobactam biosynthesis - Opitutaceae bacterium TAV5
KEGG pathway obt00261
Organism: Opitutaceae bacterium TAV5 (Prokaryotes > Bacteria > Verrucomicrobiota > unclassified Opitutaceae)
Projected from a reference pathway through KEGG orthologs, so not all of it need apply to this organism.
Class: Metabolism > Biosynthesis of other secondary metabolites

Reactions:
* L-Aspartate => 4-Phospho-L-aspartate. ATP + L-Aspartate <=> ADP + 4-Phospho-L-aspartate (R00480, EC 2.7.2.4). Catalysed by aspartate kinase: OPIT5_19755.
* Sulfate => Adenylyl sulfate. ATP + Sulfate <=> Diphosphate + Adenylyl sulfate (R00529, EC 2.7.7.4). Catalysed by sulfate adenylyltransferase subunit 1: OPIT5_15530; sulfate adenylyltransferase subunit 2: OPIT5_15525.
* Pyruvate + L-Aspartate 4-semialdehyde => (2S,4S)-4-Hydroxy-2,3,4,5-tetrahydrodipicolinate. L-Aspartate 4-semialdehyde + Pyruvate <=> (2S,4S)-4-Hydroxy-2,3,4,5-tetrahydrodipicolinate + H2O (R10147, EC 4.3.3.7). Catalysed by 4-hydroxy-tetrahydrodipicolinate synthase: OPIT5_02855, OPIT5_23775, OPIT5_26010.
* (2S,4S)-4-Hydroxy-2,3,4,5-tetrahydrodipicolinate => 2,3,4,5-Tetrahydrodipicolinate. 2,3,4,5-Tetrahydrodipicolinate + NAD+ + H2O <=> (2S,4S)-4-Hydroxy-2,3,4,5-tetrahydrodipicolinate + NADH + H+ (R04198, EC 1.17.1.8). Catalysed by 4-hydroxy-tetrahydrodipicolinate reductase: OPIT5_02860.
* (2S,4S)-4-Hydroxy-2,3,4,5-tetrahydrodipicolinate => 2,3,4,5-Tetrahydrodipicolinate. 2,3,4,5-Tetrahydrodipicolinate + NADP+ + H2O <=> (2S,4S)-4-Hydroxy-2,3,4,5-tetrahydrodipicolinate + NADPH + H+ (R04199, EC 1.17.1.8). Catalysed by 4-hydroxy-tetrahydrodipicolinate reductase: OPIT5_02860.
* (S)-4-Hydroxymandelate => 4-Hydroxyphenylglyoxylate. (S)-4-Hydroxymandelate + Oxygen <=> 4-Hydroxyphenylglyoxylate + Hydrogen peroxide (R06633, EC 1.1.3.46). Catalysed by 4-hydroxymandelate oxidase: OPIT5_09870.

Other genes on the map:
* OPIT5_02090: semialdehyde dehydrogenase [K00133; EC 1.2.1.11]
